Organism: Citrus clementina
Source: MapMan bin assignment (PLAZA 5.0)

Genes assigned to this bin (1):
- LOC18051119 (molybdopterin synthase catalytic subunit)

MapMan bin: Coenzyme metabolism > molybdenum cofactor biosynthesis > molybdopterin biosynthesis > molybdopterin synthase complex > catalytic component CNX6
Identifier: 7.1.2.2.1
Parent bin: Coenzyme metabolism > molybdenum cofactor biosynthesis > molybdopterin biosynthesis > molybdopterin synthase complex
